Organism: Acidobacterium capsulatum ATCC 51196. Proteins placed by automatic annotation (unreviewed entries).

Member: preQ1 synthase (EC 1.7.1.13). Genes: queF (ACP_3035, C1F4J2)
  7-aminomethyl-7-carbaguanine + 2 NADP(+) = 7-cyano-7-carbaguanine + 2 NADPH + 3 H(+) [RHEA:13409]
Member: tRNA-guanosine(34) preQ1 transglycosylase (EC 2.4.2.29). Genes: tgt (ACP_2154, C1F9J7)
  7-aminomethyl-7-carbaguanine + guanosine(34) in tRNA = 7-aminomethyl-7-carbaguanosine(34) in tRNA + guanine [RHEA:24104]

Pathway: tRNA-queuosine biosynthesis (trna modification) in Acidobacterium capsulatum ATCC 51196.
